RNA processing > RNA modification > tRNA methylation
Physcomitrium patens, MapMan bin assignment (PLAZA 5.0)

Identifier: 16.5.7
Parent bin: RNA processing > RNA modification
Child terms with annotated genes: RNA processing > RNA modification > tRNA methylation > TRM6-TRM61 tRNA adenosine-methyltransferase complex (2); RNA processing > RNA modification > tRNA methylation > tRNA guanosine-methyltransferase (TRM5) (2); RNA processing > RNA modification > tRNA methylation > tRNA guanosine-methyltransferase (TRM10) (2); RNA processing > RNA modification > tRNA methylation > tRNA adenosine-methyltransferase (TRM13) (1); RNA processing > RNA modification > tRNA methylation > tRNA cytidine-methyltransferase (TRM140) (1); RNA processing > RNA modification > tRNA methylation > TRM7-TRM732/TRM734 tRNA cytidine/guanosine-methyltransferase complex (3); RNA processing > RNA modification > tRNA methylation > TRM8-TRM82 tRNA guanosine-methyltransferase complex (2); RNA processing > RNA modification > tRNA methylation > TRM9-TRM112 tRNA uridine-methyltransferase complex (2); RNA processing > RNA modification > tRNA methylation > TRM11-TRM112 tRNA guanosine-methyltransferase complex (2); RNA processing > RNA modification > tRNA methylation > tRNA guanosine-methyltransferase (TRM1) (1); RNA processing > RNA modification > tRNA methylation > tRNA uridine-methyltransferase (TRM2) (3); RNA processing > RNA modification > tRNA methylation > tRNA cytidine-methyltransferase (TRM4) (2)

RNA processing > RNA modification > tRNA methylation > TRM6-TRM61 tRNA adenosine-methyltransferase complex (2):
LOC112290810, LOC112295290

RNA processing > RNA modification > tRNA methylation > tRNA guanosine-methyltransferase (TRM5) (2):
- LOC112294483 (tRNA (guanine(37)-N(1))-methyltransferase)
- LOC112293119 (tRNA (guanine(37)-N(1))-methyltransferase 1)

RNA processing > RNA modification > tRNA methylation > tRNA guanosine-methyltransferase (TRM10) (2):
LOC112277997, LOC112288890

RNA processing > RNA modification > tRNA methylation > tRNA adenosine-methyltransferase (TRM13) (1):
LOC112274211

RNA processing > RNA modification > tRNA methylation > tRNA cytidine-methyltransferase (TRM140) (1):
LOC112291987

RNA processing > RNA modification > tRNA methylation > TRM7-TRM732/TRM734 tRNA cytidine/guanosine-methyltransferase complex (3):
LOC112277196, LOC112283338, LOC112280362

RNA processing > RNA modification > tRNA methylation > TRM8-TRM82 tRNA guanosine-methyltransferase complex (2):
LOC112276886, LOC112279305

RNA processing > RNA modification > tRNA methylation > TRM9-TRM112 tRNA uridine-methyltransferase complex (2):
LOC112287563, LOC112285437

RNA processing > RNA modification > tRNA methylation > TRM11-TRM112 tRNA guanosine-methyltransferase complex (2):
LOC112287563, LOC112290849

RNA processing > RNA modification > tRNA methylation > tRNA guanosine-methyltransferase (TRM1) (1):
- LOC112293118 (tRNA (guanine(26)-N(2))-dimethyltransferase 2)

RNA processing > RNA modification > tRNA methylation > tRNA uridine-methyltransferase (TRM2) (3):
- Pp3s32_330
- LOC112277465 (uncharacterized LOC112277465)
- LOC112287845 (zinc finger CCCH domain-containing protein 24)

RNA processing > RNA modification > tRNA methylation > tRNA cytidine-methyltransferase (TRM4) (2):
Pp3c15_5210, Pp3c15_5220
